# Amino sugar and nucleotide sugar metabolism - Bipolaris oryzae
KEGG pathway bor00520
Organism: Bipolaris oryzae (Eukaryotes > Fungi > Ascomycetes > Dothideomycetes)
The steps and any description are KEGG's general ones. This genome's genes are matched to them by orthology.
Class: Metabolism > Carbohydrate metabolism

## UDP-GlcNAc biosynthesis, eukaryotes, Fru-6P => UDP-GlcNAc (module M00892, complete in this genome)
Step 1: D-Fructose 6-phosphate => D-Glucosamine 6-phosphate. L-Glutamine + D-Fructose 6-phosphate <=> L-Glutamate + D-Glucosamine 6-phosphate (R00768, EC 2.6.1.16). Catalysed by glutamine---fructose-6-phosphate transaminase (isomerizing): COCMIDRAFT_9085.
Step 2: D-Glucosamine 6-phosphate => N-Acetyl-D-glucosamine 6-phosphate. Acetyl-CoA + D-Glucosamine 6-phosphate <=> CoA + N-Acetyl-D-glucosamine 6-phosphate (R02058, EC 2.3.1.4). Catalysed by glucosamine-phosphate N-acetyltransferase: COCMIDRAFT_25389.
Step 3: N-Acetyl-D-glucosamine 6-phosphate <=> N-Acetyl-alpha-D-glucosamine 1-phosphate (R08193, EC 5.4.2.3). Catalysed by phosphoacetylglucosamine mutase: COCMIDRAFT_90349.
Step 4: N-Acetyl-alpha-D-glucosamine 1-phosphate => UDP-N-acetyl-alpha-D-glucosamine. UTP + N-Acetyl-alpha-D-glucosamine 1-phosphate <=> Diphosphate + UDP-N-acetyl-alpha-D-glucosamine (R00416, EC 2.7.7.23). Catalysed by UDP-N-acetylglucosamine/UDP-N-acetylgalactosamine diphosphorylase: COCMIDRAFT_89043.

## UDP-Glc biosynthesis, Glc => UDP-Glc (module M00549, complete in this genome)
Step 1: alpha-D-Glucose => alpha-D-Glucose 6-phosphate. ATP + alpha-D-Glucose <=> ADP + alpha-D-Glucose 6-phosphate (R01786, EC 2.7.1.1). Catalysed by hexokinase: COCMIDRAFT_22176, COCMIDRAFT_92388, COCMIDRAFT_97017.
Step 2: alpha-D-Glucose 6-phosphate <=> D-Glucose 1-phosphate. D-Glucose 1-phosphate <=> alpha-D-Glucose 6-phosphate (R00959, EC 5.4.2.2). Catalysed by phosphoglucomutase: COCMIDRAFT_31473, COCMIDRAFT_90248.
Step 3: D-Glucose 1-phosphate <=> UDP-glucose. UTP + D-Glucose 1-phosphate <=> Diphosphate + UDP-glucose (R00289, EC 2.7.7.9). Catalysed by UTP--glucose-1-phosphate uridylyltransferase: COCMIDRAFT_5399.

## GDP-Man biosynthesis, Man => GDP-Man (module M01015, complete in this genome)
Step 1: D-Mannose => D-Mannose 6-phosphate. ATP + D-Mannose <=> ADP + D-Mannose 6-phosphate (R01326, EC 2.7.1.1). Catalysed by hexokinase: COCMIDRAFT_22176, COCMIDRAFT_92388, COCMIDRAFT_97017.
Step 2: D-Mannose 6-phosphate <=> D-Mannose 1-phosphate (R01818, EC 5.4.2.8). Catalysed by phosphomannomutase: COCMIDRAFT_97602.
Step 3: D-Mannose 1-phosphate <=> GDP-mannose. GTP + D-Mannose 1-phosphate <=> Diphosphate + GDP-mannose (R00885, EC 2.7.7.13). Catalysed by mannose-1-phosphate guanylyltransferase: COCMIDRAFT_105254, COCMIDRAFT_41347.

## UDP-Gal biosynthesis, Gal => UDP-Gal (module M00554, complete in this genome)
Step 1: alpha-D-Galactose => alpha-D-Galactose 1-phosphate. ATP + alpha-D-Galactose <=> ADP + alpha-D-Galactose 1-phosphate (R01092, EC 2.7.1.6). Catalysed by galactokinase: COCMIDRAFT_90323.
Step 2: alpha-D-Galactose 1-phosphate <=> UDP-alpha-D-galactose. UDP-glucose + alpha-D-Galactose 1-phosphate <=> D-Glucose 1-phosphate + UDP-alpha-D-galactose (R00955, EC 2.7.7.12). Catalysed by UDPglucose--hexose-1-phosphate uridylyltransferase: COCMIDRAFT_2519.

## UDP-Galf biosynthesis, UDP-Glc => UDP-Galf (module M01004, complete in this genome)
Step 1: UDP-glucose <=> UDP-alpha-D-galactose (R00291, EC 5.1.3.2). Catalysed by UDP-glucose 4-epimerase: COCMIDRAFT_40243, COCMIDRAFT_81185, COCMIDRAFT_8857.
Step 2: UDP-alpha-D-galactose <=> UDP-alpha-D-galactofuranose (R00505, EC 5.4.99.9). Catalysed by UDP-galactopyranose mutase: COCMIDRAFT_102722.

## Further reactions
* N-Acetyl-alpha-D-galactosamine 1-phosphate <=> UDP-N-acetyl-D-galactosamine. UTP + N-Acetyl-alpha-D-galactosamine 1-phosphate <=> Diphosphate + UDP-N-acetyl-D-galactosamine (R10183, EC 2.7.7.83). Catalysed by UDP-N-acetylglucosamine/UDP-N-acetylgalactosamine diphosphorylase: COCMIDRAFT_89043.
* D-Fructose 6-phosphate <=> D-Mannose 6-phosphate. D-Mannose 6-phosphate <=> D-Fructose 6-phosphate (R00772, EC 5.3.1.8). Catalysed by mannose-6-phosphate isomerase: COCMIDRAFT_33673, COCMIDRAFT_81901.
* D-Glucosamine 6-phosphate => D-Fructose 6-phosphate. D-Glucosamine 6-phosphate + H2O <=> D-Fructose 6-phosphate + Ammonia (R00765, EC 3.5.99.6). Catalysed by glucosamine-6-phosphate deaminase: COCMIDRAFT_32395.
* UDP-N-acetyl-alpha-D-glucosamine => Chitin. UDP-N-acetyl-alpha-D-glucosamine + Chitin <=> UDP + Chitin (R02335, EC 2.4.1.16). Catalysed by chitin synthase: COCMIDRAFT_101001, COCMIDRAFT_101009, COCMIDRAFT_28447, COCMIDRAFT_33399, COCMIDRAFT_39046, COCMIDRAFT_7194, COCMIDRAFT_80593.
* Chitin => N-Acetyl-D-glucosamine. Chitin + H2O <=> N-Acetyl-D-glucosamine + Chitin (R01206, EC 3.2.1.14, 3.2.1.231). Catalysed by chitinase: COCMIDRAFT_108800, COCMIDRAFT_30402, COCMIDRAFT_33209, COCMIDRAFT_46094, COCMIDRAFT_52723, COCMIDRAFT_86468, COCMIDRAFT_88850, COCMIDRAFT_93702; basic endochitinase B: COCMIDRAFT_23940; exo-chitodextrinase (reducing end): COCMIDRAFT_7776.
* N-Acetyl-D-glucosamine 6-phosphate => D-Glucosamine 6-phosphate. N-Acetyl-D-glucosamine 6-phosphate + H2O <=> D-Glucosamine 6-phosphate + Acetate (R02059, EC 3.5.1.25). Catalysed by N-acetylglucosamine-6-phosphate deacetylase: COCMIDRAFT_22173, COCMIDRAFT_34325.
* D-Glucosamine => D-Glucosamine 6-phosphate. ATP + D-Glucosamine <=> ADP + D-Glucosamine 6-phosphate (R01961, EC 2.7.1.1). Catalysed by hexokinase: COCMIDRAFT_22176, COCMIDRAFT_92388, COCMIDRAFT_97017.
* D-Glucosaminide => D-Glucosamine. D-Glucosamine + D-Glucosaminide <=> D-Glucosaminide + H2O (R01966, EC 3.2.1.165). Catalysed by exo-1,4-beta-D-glucosaminidase: COCMIDRAFT_25729.
* Chitin => Chitobiose. Chitin + H2O <=> Chitobiose + Chitin (R02334, EC 3.2.1.14). Catalysed by chitinase: COCMIDRAFT_108800, COCMIDRAFT_30402, COCMIDRAFT_33209, COCMIDRAFT_46094, COCMIDRAFT_52723, COCMIDRAFT_86468, COCMIDRAFT_88850, COCMIDRAFT_93702; basic endochitinase B: COCMIDRAFT_23940.
* Chitobiose => N-Acetyl-D-glucosamine. Chitobiose + H2O <=> 2 N-Acetyl-D-glucosamine (R00022, EC 3.2.1.52). Catalysed by beta-N-acetylhexosaminidase: COCMIDRAFT_1019; hexosaminidase: COCMIDRAFT_6900, COCMIDRAFT_80254, COCMIDRAFT_88650.
* alpha-D-Glucose 6-phosphate <=> beta-D-Fructose 6-phosphate (R02740, EC 5.3.1.9). Catalysed by glucose-6-phosphate isomerase: COCMIDRAFT_2499.
* alpha-D-Glucose 6-phosphate <=> D-Fructose 6-phosphate (R13199, EC 5.3.1.9). Catalysed by glucose-6-phosphate isomerase: COCMIDRAFT_2499.
* 1,4-beta-D-Xylan => D-Xylose. D-Xylose + 1,4-beta-D-Xylan <=> 1,4-beta-D-Xylan + H2O (R01433, EC 3.2.1.37). Catalysed by xylan 1,4-beta-xylosidase: COCMIDRAFT_88923; xylan 1,4-beta-xylosidase: COCMIDRAFT_105445, COCMIDRAFT_94051.
* Arabinan => L-Arabinose. Arabinan + H2O <=> Arabinan + L-Arabinose (R01762, EC 3.2.1.55). Catalysed by alpha-L-arabinofuranosidase: COCMIDRAFT_25739, COCMIDRAFT_93778; non-reducing end alpha-L-arabinofuranosidase: COCMIDRAFT_107181.
* D-Fructose => D-Fructose 6-phosphate. ATP + D-Fructose <=> ADP + D-Fructose 6-phosphate (R00760, EC 2.7.1.1). Catalysed by hexokinase: COCMIDRAFT_22176, COCMIDRAFT_92388, COCMIDRAFT_97017.

## Compounds on the reference map, across all species
UDP-glucose; D-Glucose; UDP-N-acetyl-alpha-D-glucosamine; UDP-alpha-D-galactose; D-Fructose 6-phosphate; D-Fructose; GDP-mannose; D-Glucose 1-phosphate; CMP-N-acetylneuraminate; N-Acetyl-D-glucosamine; D-Mannose; UDP-glucuronate; D-Xylose; UDP-D-xylose; D-Glucuronate; UDP-N-acetyl-D-galactosamine; D-Arabinose; L-Arabinose; alpha-D-Glucose; N-Acetylneuraminate; D-Mannose 6-phosphate; GDP-L-fucose; D-Glucosamine; D-Galacturonate; D-Glucosamine 6-phosphate; N-Acetyl-D-glucosamine 6-phosphate; GDP-glucose; alpha-D-Galactose 1-phosphate; Chitin; ADP-glucose; CDP-glucose; UDP-D-galacturonate; D-Mannose 1-phosphate; N-Acetyl-D-mannosamine; alpha-D-Glucose 6-phosphate; Pectin; Chitosan; UDP-L-arabinose; GDP-D-mannuronate; alpha-D-Galactose; Ferricytochrome b5; Ferrocytochrome b5; L-Fucose; UDP-N-acetylmuramate; N-Acetyl-D-galactosamine; UDP-N-acetyl-D-mannosamine; CDP-4-dehydro-6-deoxy-D-glucose; GDP-4-dehydro-6-deoxy-D-mannose; UDP-apiose; Chitobiose; CDP-abequose; UDP-L-rhamnose; GDP-L-galactose; 1,4-beta-D-Xylan; Arabinan; N-Acetylmuramate; GDP-6-deoxy-D-talose; L-Fucose 1-phosphate; GDP-6-deoxy-D-mannose; N-Glycoloyl-neuraminate; CDP-3,6-dideoxy-D-glucose; CDP-3,6-dideoxy-D-mannose; CMP-N-glycoloylneuraminate; UDP-alpha-D-galactofuranose; beta-L-Arabinose 1-phosphate; 1-Phospho-alpha-D-galacturonate; UDP-4-dehydro-6-deoxy-D-glucose; N-Acetyl-D-mannosamine 6-phosphate; CDP-4-dehydro-3,6-dideoxy-D-glucose; N-Acetyl-alpha-D-glucosamine 1-phosphate; UDP-N-acetyl-2-amino-2-deoxy-D-glucuronate; UDP-2-acetamido-4-dehydro-2,6-dideoxyglucose; UDP-2-acetamido-4-amino-2,4,6-trideoxy-alpha-D-glucose; UDP-N-acetyl-3-(1-carboxyvinyl)-D-glucosamine; D-Glucuronate 1-phosphate; D-Glucosaminide; alpha-D-Glucosamine 1-phosphate; UDP-N-acetyl-D-mannosaminouronate; N-Acetylneuraminate 9-phosphate; D-Galactosamine 6-phosphate; UDP-6-sulfoquinovose; UDP-N-acetyl-D-galactosaminuronic acid; GDP-L-gulose; UDP-L-Ara4N; UDP-L-Ara4FN; UDP-L-Ara4O; Undecaprenyl phosphate alpha-L-Ara4FN; Undecaprenyl phosphate alpha-L-Ara4N; alpha-D-Arabinopyranose 1-phosphate; N-Acetylmuramic acid 6-phosphate; GDP-D-arabinopyranose; CDP-4-dehydro-3,6-dideoxy-D-glucose epimer; CDP-ascarylose; UDP-4-keto-rhamnose; N-Acetyl-alpha-D-galactosamine 1-phosphate; UDP-L-arabinofuranose; UDP-2,3-diacetamido-2,3-dideoxy-alpha-D-glucuronate; UDP-2,3-diacetamido-2,3-dideoxy-alpha-D-mannuronate; 1,6-Anhydro-N-acetyl-beta-muramate; UDP-2-acetamido-2,6-dideoxy-beta-L-arabino-hexos-4-ulose; UDP-4-amino-4,6-dideoxy-N-acetyl-beta-L-altrosamine; UDP-2,4-bis(acetamido)-2,4,6-trideoxy-beta-L-altropyranose; 2,4-Bis(acetamido)-2,4,6-trideoxy-beta-L-altropyranose; Pseudaminic acid; CMP-pseudaminic acid; UDP-N,N'-diacetylbacillosamine; UDP-2-acetamido-3-amino-2,3-dideoxy-alpha-D-glucuronate; UDP-2-acetamido-2-deoxy-alpha-D-ribo-hex-3-uluronate; N,N'-Diacetyllegionaminate; CMP-N,N'-diacetyllegionaminate; 2,4-Diacetamido-2,4,6-trideoxy-D-mannopyranose; GDP-4-amino-4,6-dideoxy-alpha-D-mannose; GDP-4-acetamido-4,6-dideoxy-alpha-D-mannose; 3-Deoxy-D-glycero-D-galacto-non-2-ulopyranosonate; N-Acetylmuramic acid alpha-1-phosphate; 3-Deoxy-D-glycero-D-galacto-non-2-ulopyranosonate 9-phosphate; CMP-3-deoxy-D-glycero-D-galacto-non-2-ulopyranosonate; alpha-D-Galactosamine 1-phosphate

## Modules complete in this genome
* UDP-Glc biosynthesis, Glc => UDP-Glc (M00549)
* UDP-Gal biosynthesis, Gal => UDP-Gal (M00554)
* UDP-GlcNAc biosynthesis, eukaryotes, Fru-6P => UDP-GlcNAc (M00892)
* UDP-Galf biosynthesis, UDP-Glc => UDP-Galf (M01004)
* GDP-Man biosynthesis, Man => GDP-Man (M01015)
* GDP-Man biosynthesis, Fru-6P => GDP-Man (M01000)

## Related pathways
* Glycolysis / Gluconeogenesis; Pentose and glucuronate interconversions; Fructose and mannose metabolism; Galactose metabolism; Ascorbate and aldarate metabolism; Starch and sucrose metabolism; N-Glycan biosynthesis
